thiamine diphosphate biosynthesis IV (eukaryotes)

Organism: Setaria italica
Source: SetariaCyc table of 20230103 (computationally predicted pathway/genome database)

Identifier: PWY-6908
Synonyms: thiamin diphosphate biosynthesis IV (eukaryotes); vitamin B1 biosynthesis IV (eukaryotes); thiamine diphosphate biosynthesis (plants)
Pathway class: Thiamine Diphosphate Biosynthesis
Part of: superpathway of thiamine diphosphate biosynthesis III (eukaryotes)
Linked pathways: 4-amino-2-methyl-5-(diphosphooxymethyl)pyrimidine -> 4-amino-2-methyl-5-diphosphomethylpyrimidine biosynthesis II; 4-methyl-5-(2-phosphooxyethyl)thiazole -> thiazole biosynthesis III (eukaryotes)
Evidence in the reference record: computational

Summary (from the reference record of this pathway):
General Background Thiamine diphosphate, also known as vitamin B1, is known to play a fundamental role in energy metabolism. It is an essential cofactor for a variety of enzymes such as transketolase, pyruvate dehydrogenase, pyruvate decarboxylase, and α-ketoglutarate dehydrogenase [PMID 15326535]. Its discovery followed from the original early research on the anti-beriberi factor found in rice bran. Beriberi, a neurological disease, was particularly prevalent in Asia, where the refining of rice resulted in the removal of the thiamine-containing husk. Thiamine is synthesized de novo by microorganisms, plants and some lower eukaryotes (e.g. Plasmodium), but not by higher eukaryotes, which must obtain it through their diet. About This Pathway Thiamine biosynthesis is composed of the separate formation of the pyrimidine and thiazole moieties, which are subsequently coupled to form thiamine phosphate (see thiamine diphosphate biosynthesis II (Bacillus)). This pathway describes the last part of the thiamine biosynthesis pathway in Staphylococcus aureus - the coupling of the two moieties of thiamine, the thiazole and the pyrimidine, forming thiamine phosphate, and its phosphorylation to the biologically active form, thiamine diphosphate. While most bacteria achieve this phosphorylation in a single step, catalyzed by thiamine monophosphate kinase (thiL) (see thiamine diphosphate biosynthesis II (Bacillus)), eukaryotes lack that enzyme and instead utilize a pathway where thiamine phosphate is first dephosphorylated to thiamine, which is then diphosphorylated to thiamine diphosphate (see superpathway of thiamine diphosphate biosynthesis III (eukaryotes)) [PMID 19888457]. The first step in this pathway is catalyzed in Arabidopsis by the TH1 gene product, a multifunctional, chloroplast-localized protein capable of catalyzing several sequential steps in thiamine (vitamin B1) biosynthesis [PMID 17174261, 16666289]. The next step, Thiamine phosphate phosphatase, has been detected in partially purified Arabidopsis extracts, and was associated with a low molecular weight (~10 kD) protein [PMID 16666289]. However, the exact identity of this enzyme is still not known. The last step in the pathway is catalyzed in Arabidopsis by two similar cytosolic proteins, TPK1 and TPK2 [PMID 17611796]. The subcellular compartmentalization of thiamine biosynthesis is a subject of on-going investigation. While the Arabidopsis proteins TH1, ThiC, and TH1, which catalyze the early parts of the pathway, all localize to the chloroplasts [PMID 18048325, 18332905, 17174261, 11575719], the downstream TPK1 and TPK2 enzymes are both cytosolic in Arabidopsis [PMID 17611796], suggesting that intermediates in the vitamin B1 biosynthesis pathway may need to be transported out of organelles for TPP synthesis to be completed.

Reactions in order:
1. 4-methyl-5-(2-phosphooxyethyl)thiazole + 4-amino-2-methyl-5-(diphosphooxymethyl)pyrimidine + H+ => thiamine phosphate + diphosphate (EC 2.5.1.3; THI-P-SYN-RXN)
   enzyme: thiamine phosphate synthase, encoded by Seita.1G057600, Seita.7G277300, Seita.4G205400
2. thiamine phosphate + H2O => thiamine + phosphate (EC 3.1.3.100; RXNQT-4191)
   enzyme: acid phosphatase, encoded by Seita.5G215500
3. thiamine + ATP => H+ + thiamine diphosphate + AMP (EC 2.7.6.2; THIAMIN-PYROPHOSPHOKINASE-RXN)
   enzyme: thiamine pyrophosphokinase, encoded by Seita.5G163900, Seita.5G440600, Seita.3G269800, Seita.2G176300

Genes (8): Seita.1G057600, Seita.7G277300, Seita.4G205400, Seita.5G215500, Seita.5G163900, Seita.5G440600, Seita.3G269800, Seita.2G176300
